Organism: Ictidomys tridecemlineatus. Proteins placed by automatic annotation (unreviewed entries).

Sub-pathway: phosphatidylethanolamine from CDP-diacylglycerol
Step 2 of 2: phosphatidylserine decarboxylase (EC 4.1.1.65). Genes: PISD (I3MLA4)
  a 1,2-diacyl-sn-glycero-3-phospho-L-serine + H(+) = a 1,2-diacyl-sn-glycero-3-phosphoethanolamine + CO2 [RHEA:20828]

Sub-pathway: phosphatidylethanolamine from ethanolamine
Step 2 of 3: ethanolamine-phosphate cytidylyltransferase (EC 2.7.7.14). Genes: Pcyt2 (I3M7G7)
  phosphoethanolamine + CTP + H(+) = CDP-ethanolamine + diphosphate [RHEA:24592]

Not placed at a step:
Other members. Genes: Pisd (A0A287D5C4)

Pathway: phosphatidylethanolamine biosynthesis (phospholipid metabolism) in Ictidomys tridecemlineatus.
